Cagra.6296s0007 targets
Capsella grandiflora, PlantRegMap

Method: promoter motif matches that lie in conserved elements or pass the FunTFBS conservation filter

Targets with a functional binding site (FunTFBS) (5):
Cagra.0876s0022, Cagra.2519s0048, Cagra.0926s0087, Cagra.0301s0111, Cagra.4395s0015

Targets with a motif in a conserved element (56):
Cagra.0026s0079, Cagra.0050s0034, Cagra.0050s0067, Cagra.0056s0012, Cagra.0062s0034, Cagra.0114s0003, Cagra.0114s0040, Cagra.0239s0022, Cagra.0402s0004, Cagra.0434s0024, Cagra.0483s0079, Cagra.0568s0114, Cagra.0605s0018, Cagra.0645s0009, Cagra.0650s0003, Cagra.0686s0054, Cagra.0716s0002, Cagra.0807s0008, Cagra.0824s0013, Cagra.0824s0064, Cagra.0891s0040, Cagra.0932s0015, Cagra.1013s0032, Cagra.10399s0009, Cagra.10427s0033,
Cagra.10840s0012, Cagra.1111s0021, Cagra.15036s0037, Cagra.1642s0081, Cagra.1655s0027, Cagra.1671s0171, Cagra.1671s0210, Cagra.16778s0005, Cagra.1742s0008, Cagra.2175s0039, Cagra.2197s0004, Cagra.2238s0079, Cagra.2252s0001, Cagra.2406s0001, Cagra.2438s0036, Cagra.2438s0037, Cagra.2552s0013, Cagra.3132s0002, Cagra.3356s0031, Cagra.3373s0023, Cagra.3527s0057, Cagra.3678s0008, Cagra.3954s0013, Cagra.4214s0001, Cagra.4395s0113,
Cagra.4923s0006, Cagra.4923s0007, Cagra.5105s0003, Cagra.6420s0004, Cagra.6664s0002, Cagra.8346s0003
